EMBL GEMs Malonomonas rubra DSM 5091, a genome-scale metabolic model of Malonomonas rubra DSM 5091: subsystems with one or two reactions
The model file names no subsystems; reactions are grouped by the subsystem or pathway that their identifiers have in BiGG, VMH, KEGG or MetaCyc, so a group may be only a fragment of its pathway.

Aminosugars metabolism
1. Phosphoacetylglucosamine mutase (ACGAMPM), EC 5.4.2.3
   N-Acetyl-D-glucosamine 6-phosphate ⇌ N-Acetyl-D-glucosamine 1-phosphate  (cytosol)

Propanoate metabolism
1. Acetyl-CoA synthase (propionate) (ACS2), EC 6.2.1.17
   ATP + CoA + Propionate (n-C3:0) → AMP + Propanoyl-CoA + Diphosphate  (cytosol)
   Genes: WP_072909574.1
2. Propionyl-CoA carboxylase (PPCOAC), EC 6.4.1.3
   ATP + Bicarbonate + Propanoyl-CoA → ADP + H+ + (S)-Methylmalonyl-CoA + Phosphate  (cytosol)
   Genes: WP_072907702.1 or (WP_072905258.1 and WP_072905260.1) or (WP_072907277.1 and WP_072907702.1)

Nucleotides
1. Adenylate kinase (d form) (ADKd)
   DAMP + DATP ⇌ 2 DADP  (cytosol)
   Genes: WP_072909925.1

Thiamine metabolism
1. 4 amino 5 hydroxymethyl 2 methylpyrimidine synthetase (AHMMPS)
   5-amino-1-(5-phospho-D-ribosyl)imidazole + 2 H+ → 4-Amino-5-hydroxymethyl-2-methylpyrimidine + Glycolaldehyde + Phosphate  (cytosol)

Coenzymes and prosthetic groups
1. 4 amino 5 hydroxymethyl 2 methylpyrimidine synthetase (AHMMPS_1)
   5-amino-1-(5-phospho-D-ribosyl)imidazole + H2O → 4-Amino-5-hydroxymethyl-2-methylpyrimidine + Glycolaldehyde + 0.5 O2 + Phosphate  (cytosol)

IMP Biosynthesis
1. Phosphoribosylaminoimidazole carboxylase (AIRCr), EC 4.1.1.21
   5-amino-1-(5-phospho-D-ribosyl)imidazole + CO2 ⇌ 5-amino-1-(5-phospho-D-ribosyl)imidazole-4-carboxylate + H+  (cytosol)
   Genes: WP_072906127.1

Glycerolipid metabolism
1. Alcohol dehydrogenase  glycerol  NADP (ALCD19y), EC 1.1.1.72
   D-Glyceraldehyde + H+ + NADPH → Glycerol + NADP+  (cytosol)
   Genes: WP_072910046.1

Tryptophan metabolism
1. Aldehyde dehydrogenase (indole-3-acetaldehyde, NAD) (ALDD20x), EC 1.2.1.3
   H2O + NAD+ + Indole 3 acetaldehyde → 2 H+ + NADH + Indole 3 acetate  (cytosol)
2. Tryptophan transaminase (TRPTA), EC 2.6.1.27
   2-Oxoglutarate + L-Tryptophan ⇌ L-Glutamate + Indolepyruvate  (cytosol)
   Genes: WP_072904861.1 or WP_072905149.1 or WP_072906878.1 or WP_072908723.1 or WP_072909485.1

Aromatic Compounds Degradation, Toluene Pathway
1. Catechol 2 3 dioxygenase (CAT23DOX), EC 1.13.11.2
   O2 + Catechol → 2-Hydroxymuconate semialdehyde  (cytosol)
2. 2 hydroxymuconic semi aldehyde (HMSH), EC 3.7.1.9
   H2O + 2-Hydroxymuconate semialdehyde → Formate + 2 H+ + 2-Oxopent-4-enoate  (cytosol)
   Genes: WP_072909542.1

Other Amino Acid Metabolism
1. Choline dehydrogenase (CHOLD), EC 1.1.1.1
   Choline + NAD+ → Betaine aldehyde + H+ + NADH  (cytosol)
   Genes: WP_072906807.1 or WP_072908980.1

Fatty Acid Degradation
1. Fatty acid  CoA ligase  tetradecanoate (FACOAL140)
   ATP + CoA + Tetradecanoate (n-C14:0) → AMP + Diphosphate + Tetradecanoyl-CoA (n-C14:0CoA)  (cytosol)
   Genes: WP_072906991.1 or WP_072909246.1 or WP_072909541.1

Fatty acid synthesis
1. Fatty acid biosynthesis (n-C20:0) (FASC200ACP)
   3 H+ + Malonyl-[acyl-carrier protein] + 2 NADPH + Octadecanoyl-ACP (n-C18:0ACP) → Acyl carrier protein + CO2 + H2O + 2 NADP+ + Eicosanoyl-ACP (n-C20:0)  (cytosol)

Wood Ljungadhl Pathway
1. Formate Dehydrogenase(Ferredoxin dependent) (FDH7)
   CO2 + H+ + Ferredoxin (reduced form 4:2) → Formate + Ferredoxin (oxidized form 4:2)  (cytosol)
   Genes: WP_072908726.1

Phosphate and sulfur
1. FMN dependent monooxygenase  ethanesulfonate (FDMO1)
   O2 + Ethanesulfonate + Flavin mononucleotide reduced → Acetaldehyde + FMN + H+ + H2O + Sulfite  (cytosol)
2. Sulfite reductase  NADPH2 (SULR_1), EC 1.8.1.2
   4 H+ + 3 NADPH + Sulfite → 3 H2O + Hydrogen sulfide + 3 NADP+  (cytosol)

Metal Respiration
1. Fe (III) Reductase: G sulfurreducens (FERCYT)
   Fe3+ + Outer Membrane Cytochrome c reduced (high potential) → Fe2+ + Outer Membrane Cytochrome c type oxidized (high potential)  (extracellular space)
   Genes: WP_072905841.1 or WP_072905858.1

One carbon pool by folate
1. Glycine cleavage complex (GCCb), EC 2.1.2.10
   5,6,7,8-Tetrahydrofolate + S Aminomethyldihydrolipoylprotein → 5,10-Methylenetetrahydrofolate + Ammonium + Dihydrolipolprotein  (cytosol)
   Genes: WP_072904819.1 or (WP_072904818.1 and WP_072904819.1)

Glyoxylate and dicarboxylate metabolism
1. Glycolate oxidase (GLYCTO1), EC 1.1.3.15
   Glycolate + O2 → Glyoxylate + Hydrogen peroxide  (cytosol)
   Genes: WP_072906857.1

Nitrite metabolism
1. Hydroxylamine reductase (HAMR), EC 1.7.99.1
   2 H+ + NADH + Hydroxylamine → H2O + NAD+ + Ammonium  (cytosol)
   Genes: WP_072910192.1
2. NTRARz
   Nitrate + Reduced thioredoxin → H2O + Nitrite + Oxidized thioredoxin  (cytosol)
   Genes: WP_072909709.1

Butanoate metabolism
1. HCO3 equilibration reaction (HCO3E), EC 4.2.1.1
   CO2 + H2O ⇌ H+ + Bicarbonate  (cytosol)
   Genes: WP_072907969.1 (can also be spontaneous)

Anaplerotic Pathway
1. Lactate dehydrogenase (LACD)
   Menaquinol 8 + 2 Pyruvate + Dihydrolipoyl carrier protein LarG ⇌ 2 D-Lactate + Menaquinone 8 + Lipoyl carrier protein LarG  (cytosol)

Fructose and mannose metabolism
1. Mannose 1 phosphate guanylyltransferase (MAN1PT), EC 2.7.7.13
   GTP + H+ + D-Mannose 1-phosphate → GDP-D-mannose + Diphosphate  (cytosol)
   Genes: WP_072908932.1

Photosynthesis
1. Mehler reaction (MEHLER), EC 1.6.3.2
   H+ + NADPH + 0.5 O2 → H2O + NADP+  (cytosol)
   Genes: WP_072908598.1

Other
1. Ammomnium proton dissociation (NH3c)
   H+ + Ammonia ⇌ Ammonium  (cytosol)
   Genes: none (spontaneous)

Biomass and maintenance functions
1. Nucleoside-triphosphatase (ATP) (NTP1), EC 3.6.4.9
   ATP + H2O → ADP + H+ + Phosphate  (cytosol)
   Genes: WP_072906542.1 or WP_072907961.1 or WP_072908718.1 or WP_072909317.1
2. ATP maintenance requirement (ATPM), EC 3.6.1.15, 3.6.1.3, 3.6.1.5
   ATP + H2O → ADP + H+ + Phosphate  (cytosol)
   Genes: none (spontaneous)

Nitrate Reduction Pathway
1. Nitrite Reductase (hydroxylamine forming) (NTRIR5)
   5 H+ + Nitrite + 2 Ferredoxin (reduced form 4:2) → H2O + 2 Ferredoxin (oxidized form 4:2) + Hydroxylamine  (cytosol)

Folate biosynthesis
1. PABB, EC 2.6.1.85
   Chorismate + Ammonium → 4-amino-4-deoxychorismate + H2O  (cytosol)

TCA cycle
1. Pyruvate carboxylase (PC), EC 6.4.1.1
   ATP + Bicarbonate + Pyruvate → ADP + H+ + Oxaloacetate + Phosphate  (cytosol)
   Genes: WP_072905713.1 or WP_072910172.1
2. Pyruvate dehydrogenase (dihydrolipoamide dehydrogenase) reversible (PDHcr), EC 1.8.1.4
   NAD+ + Dihydrolipoamide → H+ + NADH + Lipoamide  (cytosol)
   Genes: WP_072908981.1

Gluconeogenesis
1. Pyruvate dehydrogenase (lipoamide) (PDHa), EC 1.2.4.1
   H+ + Pyruvate + Lipoamide → CO2 + S-Acetyldihydrolipoamide  (cytosol)
   Genes: WP_072906048.1
2. Pyruvate dehydrogenase (dihydrolipoamide) reversible (PDHbr), EC 2.3.1.12
   CoA + S-Acetyldihydrolipoamide ⇌ Acetyl-CoA + Dihydrolipoamide  (cytosol)
   Genes: WP_072906046.1

Phenylalanine metabolism
1. L-Phenylalanine carboxy-lyase (PHYCBOXL), EC 4.1.1.53
   H+ + L-Phenylalanine → CO2 + Phenethylamine  (cytosol)
   Genes: WP_072905987.1
2. Phenethylamine oxidase (PEAMNO), EC 1.4.3.6
   H2O + O2 + Phenethylamine → Hydrogen peroxide + Ammonium + Phenylacetaldehyde  (cytosol)

Respiration
1. Polyphosphate kinase (PPK2r)
   ATP + Diphosphate → ADP + Inorganic triphosphate  (cytosol)
   Genes: WP_072907511.1 or WP_072907724.1
2. Polyphosphate kinase (PPKr)
   ATP + Phosphate → ADP + Diphosphate  (cytosol)
   Genes: WP_072907511.1 or WP_072907724.1

Redox Metabolism
1. Peroxidase (multiple substrates) (PRDX), EC 1.11.1.7
   Hydrogen peroxide + Methanol → Formaldehyde + 2 H2O  (cytosol)
   Genes: WP_072907235.1

Raffinose Metabolism
1. Raffinose hydrolyzing enzyme (RAFH), EC 3.2.1.26
   H2O + Raffinose → D-Fructose + Melibiose  (cytosol)
   Genes: WP_072907585.1

Glycogen and sucrose metabolism
1. Sucrose phosphate synthase (SPS), EC 2.4.1.14
   D-Fructose 6-phosphate + UDPglucose → H+ + Sucrose 6-phosphate + UDP  (cytosol)

Oxidoreduction of electron transfer metabolites
1. Succinyl-coA reductase (NADPH) (SSCOARy), EC 1.2.1.76
   H+ + NADPH + Succinyl-CoA ⇌ CoA + NADP+ + Succinic semialdehyde  (cytosol)

SUCC transport
1. Succinate transport via ABC system (SUCCabc)
   ATP [cytosol] + H2O [cytosol] + Succinate [extracellular space] → ADP [cytosol] + H+ [cytosol] + Phosphate [cytosol] + Succinate [cytosol]
   Genes: WP_072909146.1

FUM transport
1. Succinate:fumarate antiporter (SUCFUMt)
   Succinate [cytosol] + Fumarate [extracellular space] ⇌ Fumarate [cytosol] + Succinate [extracellular space]
   Genes: WP_072906835.1

SUC transport
1. Sucrose transport in via ABC transport (SUCRabc)
   ATP [cytosol] + H2O [cytosol] + Sucrose [extracellular space] → ADP [cytosol] + H+ [cytosol] + Phosphate [cytosol] + Sucrose [cytosol]

Cofactor and Prosthetic Group Metabolism
1. Hydrogen peroxide reductase (thioredoxin) (THIORDXi), EC 1.11.1.16
   Hydrogen peroxide + Reduced thioredoxin → 2 H2O + Oxidized thioredoxin  (cytosol)
   Genes: (WP_072906899.1 and WP_072910048.1) or (WP_072907792.1 and WP_072910048.1)

Glycine, serine, alanine, and threonine metabolism
1. L-allo-Threonine Aldolase (THRA2i), EC 4.1.2.5
   L-Allo-threonine → Acetaldehyde + Glycine  (cytosol)
   Genes: WP_072906975.1 or WP_072907692.1
2. Threonine aldolase (THRAi), EC 4.1.2.5
   L-Threonine → Acetaldehyde + Glycine  (cytosol)
   Genes: WP_072906975.1 or WP_072907692.1

ATP-driven transport
1. L-threonine transport via ABC system (THRabc)
   ATP [cytosol] + H2O [cytosol] + L-Threonine [extracellular space] → ADP [cytosol] + H+ [cytosol] + Phosphate [cytosol] + L-Threonine [cytosol]
   Genes: (WP_072905062.1 and WP_072905063.1 and WP_072905064.1 and WP_072905065.1 and WP_072908499.1) or (WP_072905063.1 and WP_072908491.1 and WP_072908982.1 and WP_072908983.1 and WP_072908984.1)